Glycine, serine and threonine metabolism in Pseudomonas asiatica
Subsystem of 2219225.11 (emmamglass/ProbioticsAndWomensHealth), a genome-scale metabolic model of Pseudomonas asiatica. It holds 34 reactions and 78 genes.
The model file names no subsystems; reactions are grouped by the subsystem or pathway that their identifiers have in BiGG, VMH, KEGG or MetaCyc, so a group may be only a fragment of its pathway.
Identifiers like ppud:DW66_5143 are KEGG genes, often of other species, which seem to stand in for this genome's matching genes.

- phosphoserine + H2O -> Phosphate + L-Serine in the cytosol. L-O-Phosphoserine phosphohydrolase (EC 3.1.3.3), encoded by ppud:DW66_5143.
- L-Serine -> NH3 + Pyruvate in the cytosol. L-Serine Ammonia-Lyase (EC 4.2.1.13, 4.3.1.17, 4.3.1.19), encoded by ppuh:B479_13570 or ppuh:B479_04030 or ppuh:B479_01920 or ppuh:B479_05230 or ppuh:B479_14485 or ppuh:B479_25230 or ppuh:B479_14840.
- L-Serine + Indoleglycerol phosphate <-> H2O + L-Tryptophan + Glyceraldehyde3-phosphate in the cytosol. Tryptophan Synthase (EC 4.2.1.20), encoded by ppuh:B479_00745 or ppuh:B479_00740.
- L-Serine + CDP-diacylglycerol <-> CMP + H+ + ps_BS in the cytosol. Cdp-Diacylglycerol:L-Serine 3-Phosphatidyltransferase (EC 2.7.8.8), encoded by ppt:PPS_4520 or ppuh:B479_15730.
- L-Serine + Tetrahydrofolate <-> H2O + Glycine + 5-10-Methylenetetrahydrofolate in the cytosol. 5,10-Methylenetetrahydrofolate:glycine hydroxymethyltransferase (EC 2.1.2.1), encoded by aji:C0Z10_10315 or ppt:PPS_0668 or ppt:PPS_0315.
- Lipoylprotein + Glycine + H+ <-> S-Aminomethyldihydrolipoylprotein + CO2 in the cytosol. Glycine-Cleavage Complex (Lipoylprotein), Mitochondrial (EC 1.4.4.2), encoded by ppuh:B479_25495 or ppuh:B479_05235.
- Tetrahydrofolate + S-Aminomethyldihydrolipoylprotein <-> NH3 + 5-10-Methylenetetrahydrofolate + Dihydrolipolprotein in the cytosol. S-Aminomethyldihydrolipoylprotein:(6S)-Tetrahydrofolate Aminomethyltransferase (Ammonia-Forming) (EC 2.1.2.10), encoded by ppuh:B479_25505 or nde:NIDE1059 or ppuh:B479_05225.
- Dihydrolipolprotein + NAD <-> NADH + H+ + Lipoylprotein in the cytosol. dihydrolipoylprotein:NAD+ oxidoreductase (EC 1.8.1.4), encoded by pgm:PGRAT_22890 or ppuh:B479_26565 or ppt:PPS_3808 or thk:CCZ27_18725 or hgi:ABY42_14755 or ppt:PPS_3588.
- L-Allothreonine <-> Glycine + Acetaldehyde in the cytosol. Rxn0-5234.M.Chlamyexp.L-Allo-Threonine (EC 4.1.2.48, 4.1.2.49, 4.1.2.5), encoded by ppuh:B479_02055.
- L-Threonine <-> Glycine + Acetaldehyde in the cytosol. Threonine Aldolase (EC 4.1.2.5), encoded by ppuh:B479_02055.
- Ectoine + H2O <-> (2S)-2-acetamido-4-aminobutanoate in the cytosol. R09800 (EC 3.5.4.44), encoded by thin:CRN91_07760 or htq:FRZ44_08400 or ppuh:B479_04040 or rel:REMIM1_PC00148.
- H2O + (2S)-2-acetamido-4-aminobutanoate <-> Acetate + L-2,4-Diaminobutyrate in the cytosol. N2-acetyl-L-2,4-diaminobutanoate amidohydrolase (EC 3.5.1.-, 3.5.1.125), encoded by rli:RLO149_c026720 or daa:AKL17_0185 or ppuh:B479_04045.
- L-Glutamate + L-Aspartate4-semialdehyde <-> L-2,4-Diaminobutyrate + 2-Oxoglutarate in the cytosol. L-2,4-diaminobutyrate:2-oxoglutarate 4-aminotransferase (EC 2.6.1.-, 2.6.1.76), encoded by ppuh:B479_17995 or scu:SCE1572_25070 or ppuh:B479_13875 or pgp:CUJ91_07305 or ppuh:B479_04055.
- 2-Oxoglutarate + phosphoserine <-> 3-Phosphonooxypyruvate + L-Glutamate in the cytosol. 3Php Transaminase (EC 2.6.1.52), encoded by ppud:DW66_1698.
- NAD + 3-Phosphoglycerate <-> NADH + H+ + 3-Phosphonooxypyruvate in the cytosol. Phosphoglycerate Dehydrogenase (EC 1.1.1.95), encoded by ppt:PPS_5004 or rso:RSp0505.
- O2 + 2-Oxoglutarate + Ectoine -> 5-Hydroxyectoine + CO2 + Succinate in the cytosol. rxn07840 (EC 1.14.11.-, 1.14.11.55), encoded by mros:EHO51_05135.
- L-Homoserine + NAD <-> NADH + H+ + L-Aspartate4-semialdehyde in the cytosol. Homoserine Dehydrogenase (EC 1.1.1.3), encoded by ppuh:B479_03770 or ppuh:B479_05670.
- NADP + L-Homoserine <-> NADPH + H+ + L-Aspartate4-semialdehyde in the cytosol. Homoserine Dehydrogenase (EC 1.1.1.3), encoded by ppuh:B479_03770 or ppuh:B479_05670.
- NADPH + H+ + 4-Phospho-L-aspartate <-> NADP + Phosphate + L-Aspartate4-semialdehyde in the cytosol. Aspartate-Semialdehyde Dehydrogenase (EC 1.2.1.11), encoded by ppuh:B479_07635 or ppuh:B479_07630 or kci:CKCE_0405.
- H2O + NAD + L-Aspartate4-semialdehyde -> NADH + L-Aspartate + 2 H+ in the cytosol. L-Aspartate-4-semialdehyde:NAD+ oxidoreductase (EC 1.2.1.-, 1.2.1.M5), encoded by ppuh:B479_04050.
- ATP + L-Aspartate <-> 4-Phospho-L-aspartate + ADP in the cytosol. Aspartate Kinase (EC 2.7.2.4), encoded by ppt:PPS_3817.
- ATP + L-Homoserine -> ADP + H+ + O-Phospho-L-homoserine in the cytosol. ATP:L-homoserine O-phosphotransferase (EC 2.7.1.39), encoded by this:HZT40_22850 or ppuh:B479_00935.
- O-Phospho-L-homoserine + H2O -> Phosphate + L-Threonine in the cytosol. O-Phospho-L-homoserine phospho-lyase (adding water) (EC 4.2.3.1, 4.2.99.2), encoded by ppu:PP_1471 or ppuh:B479_03760.
- L-Threonine -> 2-Oxobutyrate + NH3 in the cytosol. L-serine dehydratase (EC 4.3.1.19), encoded by ppuh:B479_04030 or ppuh:B479_14485 or ppuh:B479_25230 or ppuh:B479_14840.
- Creatine + H2O -> Urea + Sarcosine in the cytosol. Creatine amidinohydrolase (EC 3.5.3.3), encoded by ppuh:B479_11675.
- Sarcosine + H2O + O2 -> H2O2 + Formaldehyde + Glycine in the cytosol. SARCOX-RXN (EC 1.5.3.1), encoded by ppuh:B479_02075 or ppuh:B479_02070 or ppuh:B479_16245 or ppuh:B479_16255 or vil:CFK37_09350 or mtai:Mtai_v1c15920 or bana:BARAN1_0700 or ppuh:B479_02080 or ppu:PP_0323 or ppuh:B479_11195 or ppuh:B479_16250 or ppuh:B479_16240.
- NADP + Glycerate <-> NADPH + H+ + Hydroxypyruvate in the cytosol. D-Glycerate Dehydrogenase (EC 1.1.1.79, 1.1.1.81), encoded by ppuh:B479_22275 or bhk:B4U37_21225.
- NAD + Glycerate <-> NADH + H+ + Hydroxypyruvate in the cytosol. D-Glycerate Dehydrogenase (EC 1.1.1.26, 1.1.1.29, 1.1.1.81), encoded by ppuh:B479_22275 or ppuh:B479_04305 or bhk:B4U37_21225.
- Aminoacetone + H2O + O2 -> NH3 + H2O2 + 2-Oxopropanal in the cytosol. Aminoacetone:Oxygen Oxidoreductase(Deaminating) (EC 1.4.3.21, 1.4.3.4), encoded by ppuh:B479_24380.
- H2O + Cystathionine -> NH3 + L-Cysteine + 2-Oxobutyrate in the cytosol. Cystathionine gamma-lyase (EC 4.4.1.1), encoded by ppuh:B479_19660.
- D-Serine -> NH3 + Pyruvate in the cytosol. D-Serine Ammonia-Lyase (EC 4.3.1.18), encoded by ppuh:B479_15795.
- O2 + 2 H+ + Choline + 2 Reducedferredoxin <-> 2 H2O + Betaine aldehyde + 2 Oxidizedferredoxin in the cytosol. choline,reduced-ferredoxin:oxygen oxidoreductase (EC 1.14.15.7), encoded by pmad:BAY61_13365.
- Betaine aldehyde + H2O + NAD <-> BET + NADH + 2 H+ in the cytosol. Betaine-Aldehyde Dehydrogenase (EC 1.2.1.8), encoded by ppuh:B479_03980 or snj:A7E77_00810 or hdi:HDIA_4710 or ppuh:B479_24790.
- H2O + NADP + Betaine aldehyde <-> NADPH + 2 H+ + BET in the cytosol. P-Cumic Alcohol:Nadp+ Oxidoreductase (EC 1.2.1.8), encoded by ppuh:B479_03980 or snj:A7E77_00810 or hdi:HDIA_4710 or ppuh:B479_24790.

Genes: ppuh:B479_02075, ppuh:B479_02070, ppuh:B479_16245, ppuh:B479_16255, vil:CFK37_09350, mtai:Mtai_v1c15920, bana:BARAN1_0700, ppuh:B479_02080, ppu:PP_0323, ppuh:B479_11195, ppuh:B479_16250, ppuh:B479_16240, ppuh:B479_13570, ppuh:B479_04030, ppuh:B479_01920, ppuh:B479_05230, ppuh:B479_14485, ppuh:B479_25230, ppuh:B479_14840, ppuh:B479_03980, snj:A7E77_00810, hdi:HDIA_4710, ppuh:B479_24790, ppt:PPS_3817, ppud:DW66_5143, thin:CRN91_07760, htq:FRZ44_08400, ppuh:B479_04040, rel:REMIM1_PC00148, ppuh:B479_25495, ppuh:B479_05235, ppuh:B479_03770, ppuh:B479_05670, ppud:DW66_1698, ppt:PPS_5004, rso:RSp0505, ppuh:B479_07635, ppuh:B479_07630, kci:CKCE_0405, pgm:PGRAT_22890, ppuh:B479_26565, ppt:PPS_3808, thk:CCZ27_18725, hgi:ABY42_14755, ppt:PPS_3588, ppuh:B479_00745, ppuh:B479_00740, ppuh:B479_17995, scu:SCE1572_25070, ppuh:B479_13875, pgp:CUJ91_07305, ppuh:B479_04055, rli:RLO149_c026720, daa:AKL17_0185, ppuh:B479_04045, ppu:PP_1471, ppuh:B479_03760, ppuh:B479_02055, ppuh:B479_25505, nde:NIDE1059, ppuh:B479_05225, ppt:PPS_4520, ppuh:B479_15730, ppuh:B479_04050, aji:C0Z10_10315, ppt:PPS_0668, ppt:PPS_0315, mros:EHO51_05135, this:HZT40_22850, ppuh:B479_00935, ppuh:B479_11675, ppuh:B479_22275, bhk:B4U37_21225, ppuh:B479_04305, ppuh:B479_24380, ppuh:B479_19660, ppuh:B479_15795, pmad:BAY61_13365